Carbohydrate-active enzymes of one genome, by CAZy family (locus or protein name [GenBank protein]).
Glycoside Hydrolases (GH) in 51 proteins; GlycosylTransferases (GT) in 55 proteins; Polysaccharide Lyases (PL) in 3 proteins; Carbohydrate Esterases (CE) in 4 proteins; Carbohydrate-Binding Modules (CBM) in 8 proteins

GH1 (1): RE439_22935 [XOV64256.1]
GH2 (2): RE439_07010 [XOV63255.1]; RE439_12525 [XOV61620.1]
GH3 (2): RE439_07465 (NagZ) [XOV63339.1]; RE439_17605 [XOV64888.1]
GH4 (2): RE439_15315 [XOV64467.1]; RE439_15290 [XOV64462.1]
GH8 (1): RE439_20570 [XOV63827.1]
GH13 (3): RE439_02120 [XOV62357.1]; RE439_10130 [XOV61174.1]; RE439_16815 (TreY) [XOV64736.1]
GH16 (2): RE439_20415 [XOV63796.1]; RE439_17390 [XOV64845.1]
GH19 (1): RE439_03930 [XOV62685.1]
GH23 (6): RE439_18270 [XOV65013.1]; RE439_09075 [XOV60974.1]; RE439_04380 [XOV62768.1]; RE439_09050 [XOV60970.1]; RE439_25905 [XOV65655.1]; RE439_25925 [XOV65659.1]
GH24 (1): RE439_22145 [XOV64111.1]
GH25 (2): RE439_00690 [XOV62093.1]; RE439_09090 [XOV60977.1]
GH28 (1): RE439_18095 [XOV64982.1]
GH32 (1): RE439_03865 [XOV62675.1]
GH33 (1): RE439_20720 [XOV63854.1]
GH36 (1): RE439_18320 [XOV65022.1]
GH42 (2): RE439_23930 [XOV65474.1]; RE439_18330 [XOV65024.1]
GH43+CBM91 (1): RE439_22945 [XOV64258.1]
GH51 (1): RE439_21685 [XOV65180.1]
GH88 (1): RE439_15935 [XOV64573.1]
GH102 (1): RE439_13750 [XOV63452.1]
GH103 (4): RE439_09095 [XOV60978.1]; RE439_11355 [XOV63426.1]; RE439_19040 [XOV65159.1]; RE439_14425 [XOV61964.1]
GH144 (1): RE439_19085 [XOV63556.1]
GH148 (1): RE439_18560 [XOV65068.1]
GH154 (1): RE439_15955 [XOV64577.1]
GHnc (4): RE439_01905 [XOV62319.1]; RE439_04020 [XOV62701.1]; RE439_23600 [XOV65412.1]; RE439_10820 [XOV61306.1]
GT1 (2): RE439_12595 [XOV61634.1]; RE439_12605 [XOV61636.1]
GT2 (12): RE439_16540 [XOV64687.1]; RE439_18565 [XOV65069.1]; RE439_14680 [XOV64352.1]; RE439_20430 [XOV63799.1]; RE439_20405 [XOV63794.1]; RE439_20400 [XOV63793.1]; RE439_20395 [XOV63792.1]; RE439_20440 [XOV63801.1]; RE439_14725 [XOV64361.1]; RE439_04250 [XOV62744.1]; RE439_01455 [XOV62236.1]; RE439_20560 (BcsA) [XOV63825.1]
GT4 (14): RE439_18880 [XOV63517.1]; RE439_18885 [XOV63518.1]; RE439_18530 [XOV65062.1]; RE439_18515 [XOV65059.1]; RE439_12560 [XOV61627.1]; RE439_14685 [XOV64353.1]; RE439_12600 [XOV61635.1]; RE439_18890 [XOV63519.1]; RE439_09565 [XOV61069.1]; RE439_11000 [XOV61340.1]; RE439_02300 [XOV62390.1]; RE439_10140 [XOV61176.1]; RE439_09570 [XOV61070.1]; RE439_18895 [XOV63520.1]
GT4+GH1 (1): RE439_11005 [XOV61341.1]
GT5 (1): RE439_11595 (GlgA) [XOV61448.1]
GT8 (1): RE439_09660 [XOV61086.1]
GT11 (1): RE439_09605 [XOV61077.1]
GT14 (1): RE439_18580 [XOV65072.1]
GT19 (1): RE439_07080 (LpxB) [XOV63268.1]
GT25 (3): RE439_09575 [XOV61071.1]; RE439_08845 [XOV60932.1]; RE439_09610 [XOV61078.1]
GT28 (1): RE439_08985 (MurG) [XOV60958.1]
GT30 (1): RE439_02460 (WaaA) [XOV62417.1]
GT35 (1): RE439_11580 [XOV61445.1]
GT41 (2): RE439_01825 [XOV62303.1]; RE439_01855 [XOV62309.1]
GT51 (5): RE439_06420 [XOV63144.1]; RE439_03790 [XOV62661.1]; RE439_14370 [XOV61955.1]; RE439_18155 (PbpC) [XOV64992.1]; RE439_13050 (MtgA) [XOV61719.1]
GT83 (1): RE439_20480 [XOV63809.1]
GT84+GH189+GH94 (1): RE439_13130 [XOV61735.1]
GT119 (1): RE439_08990 (FtsW) [XOV60959.1]
GTnc (5): RE439_14615 [XOV64341.1]; RE439_02600 [XOV62444.1]; RE439_09590 [XOV61074.1]; RE439_14620 [XOV64342.1]; RE439_10990 [XOV61339.1]
PL5 (2): RE439_23300 [XOV65357.1]; RE439_16490 [XOV64677.1]
PL33 (1): RE439_15920 [XOV64570.1]
CE4 (2): RE439_10305 (PuuE) [XOV61207.1]; RE439_10685 [XOV61279.1]
CE9 (1): RE439_19925 (NagA) [XOV65168.1]
CE11 (1): RE439_08945 (LpxC) [XOV60951.1]
CBM48+GH13 (4): RE439_11605 (GlgX) [XOV61450.1]; RE439_08110 (GlgX) [XOV60800.1]; RE439_11585 (GlgB) [XOV61446.1]; RE439_21065 (TreZ) [XOV65174.1]
CBM50 (2): RE439_11490 [XOV61430.1]; RE439_04585 [XOV62805.1]
CBM50+CBM50 (1): RE439_07420 [XOV63389.1]

This is Agrobacterium rosae rho-6.1.